KBase model GCF_000328565.1: Glycerophospholipid metabolism
Organism: Mycobacterium sp. JS623
99 reactions and 24 genes.
The model file names no subsystems; reactions are grouped by the subsystem or pathway that their identifiers have in BiGG, VMH, KEGG or MetaCyc, so a group may be only a fragment of its pathway.

1. Lysophospholipase L1 (2-acylglycerophosphoethanolamine, n-C16:1) (periplasm) (rxn08807_c0), EC 3.1.1.5
   H2O + 1-Acyl-sn-glycero-3-phosphoethanolamine hexadec-9-enoyl <=> H+ + Glycerophosphoethanolamine + hexadecenoate  (cytosol)
   Genes: MYCSM_RS00535 and MYCSM_RS22555 and MYCSM_RS11790

2. Lysophospholipase L2 (2-acylglycerophosphoethanolamine, n-C12:0) (rxn08838_c0), EC 3.1.1.5
   H2O + 2-Acyl-sn-glycero-3-phosphoethanolamine dodecanoyl <=> H+ + Glycerophosphoethanolamine + ddca  (cytosol)
   Genes: MYCSM_RS00535 and MYCSM_RS22555 and MYCSM_RS11790

3. Lysophospholipase L1 (2-acylglycerophosphoethanolamine, n-C18:1) (periplasm) (rxn08809_c0), EC 3.1.1.5
   H2O + L-2-Lysophosphatidylethanolamine <=> H+ + Glycerophosphoethanolamine + octadecenoate  (cytosol)
   Genes: MYCSM_RS00535 and MYCSM_RS22555 and MYCSM_RS11790

4. Lysophospholipase L2 (2-acylglycerophosphoethanolamine, n-C16:0) (rxn08841_c0), EC 3.1.1.5
   H2O + 2-Acyl-sn-glycero-3-phosphoethanolamine (n-C16:0) <=> H+ + Palmitate + Glycerophosphoethanolamine  (cytosol)
   Genes: MYCSM_RS00535 and MYCSM_RS11790 and MYCSM_RS22555

5. Lysophospholipase L1 (2-acylglycerophosphotidate, n-C16:0) (periplasm) (rxn08799_c0), EC 3.1.1.5
   H2O + 1-hexadecanoyl-sn-glycerol 3-phosphate <=> 2 H+ + Glycerol-3-phosphate + Palmitate  (cytosol)
   Genes: MYCSM_RS00535 and MYCSM_RS11790 and MYCSM_RS22555

6. Lysophospholipase L2 (2-acylglycerophosphotidate, n-C12:0) (rxn08817_c0), EC 3.1.1.5
   H2O + 2-dodecanoyl-sn-glycerol 3-phosphate <=> 2 H+ + Glycerol-3-phosphate + ddca  (cytosol)
   Genes: MYCSM_RS00535 and MYCSM_RS22555 and MYCSM_RS11790

7. Lysophospholipase L1 (2-acylglycerophosphotidate, n-C12:0) (periplasm) (rxn08796_c0), EC 3.1.1.5
   H2O + 1-dodecanoyl-sn-glycerol 3-phosphate <=> H+ + Glycerol-3-phosphate + ddca  (cytosol)
   Genes: MYCSM_RS00535 and MYCSM_RS22555 and MYCSM_RS11790

8. Lysophospholipase L2 (2-acylglycerophosphotidate, n-C18:1) (rxn08823_c0), EC 3.1.1.5
   H2O + 2-octadec-11-enoyl-sn-glycerol 3-phosphate <=> 2 H+ + Glycerol-3-phosphate + octadecenoate  (cytosol)
   Genes: MYCSM_RS00535 and MYCSM_RS22555 and MYCSM_RS11790

9. Lysophospholipase L1 (2-acylglycerophosphotidate, n-C18:1) (periplasm) (rxn08802_c0), EC 3.1.1.5
   H2O + 1-octadec-11-enoyl-sn-glycerol 3-phosphate <=> 2 H+ + Glycerol-3-phosphate + octadecenoate  (cytosol)
   Genes: MYCSM_RS00535 and MYCSM_RS22555 and MYCSM_RS11790

10. sn-Glycerol-3-phosphate:NADP+ 2-oxidoreductase (rxn00612_c0), EC 1.1.1.94
   NADP + Glycerol-3-phosphate <=> NADPH + H+ + Glycerone-phosphate  (cytosol)
   Genes: MYCSM_RS10835 and MYCSM_RS03395

11. sn-Glycerol-3-phosphate:NAD+ 2-oxidoreductase (rxn00611_c0), EC 1.1.1.8, 1.1.1.94
   NAD + Glycerol-3-phosphate <=> NADH + H+ + Glycerone-phosphate  (cytosol)
   Genes: MYCSM_RS10835 and MYCSM_RS03395

12. glycerol-3-phosphate acyltransferase (C18:0) (rxn08551_c0), EC 2.3.1.15
   H+ + Glycerol-3-phosphate + Octadecanoyl-ACP => ACP + 1-octadecanoyl-sn-glycerol 3-phosphate  (cytosol)
   Genes: MYCSM_RS22615 and MYCSM_RS20765

13. Lysophospholipase L1 (2-acylglycerophosphotidate, n-C18:0) (periplasm) (rxn08801_c0), EC 3.1.1.5
   H2O + 1-octadecanoyl-sn-glycerol 3-phosphate <=> H+ + Glycerol-3-phosphate + ocdca  (cytosol)
   Genes: MYCSM_RS00535 and MYCSM_RS11790 and MYCSM_RS22555

14. Phosphatidylglycerol synthase (n-C16:0) (rxn09111_c0), EC 2.7.8.5
   Glycerol-3-phosphate + CDP-1,2-dihexadecanoylglycerol <=> CMP + Phosphatidylglycerophosphate dihexadecanoyl  (cytosol)
   Genes: MYCSM_RS15690 and MYCSM_RS12105 and MYCSM_RS12965

15. Phosphatidylglycerol synthase (n-C18:1) (rxn09114_c0), EC 2.7.8.5
   Glycerol-3-phosphate + CDP-1,2-dioctadec-11-enoylglycerol <=> CMP + Phosphatidylglycerophosphate dioctadec-11-enoyl  (cytosol)
   Genes: MYCSM_RS15690 and MYCSM_RS12105 and MYCSM_RS12965

16. Lysophospholipase L2 (2-acylglycerophosphotidate, n-C18:0) (rxn08822_c0), EC 3.1.1.5
   H2O + 2-octadecanoyl-sn-glycerol 3-phosphate <=> 2 H+ + Glycerol-3-phosphate + ocdca  (cytosol)
   Genes: MYCSM_RS00535 and MYCSM_RS11790 and MYCSM_RS22555

17. Lysophospholipase L2 (2-acylglycerophosphotidate, n-C16:1) (rxn08821_c0), EC 3.1.1.5
   H2O + 2-hexadec-9-enoyl-sn-glycerol 3-phosphate <=> 2 H+ + Glycerol-3-phosphate + hexadecenoate  (cytosol)
   Genes: MYCSM_RS00535 and MYCSM_RS22555 and MYCSM_RS11790

18. glycerol-3-phosphate acyltransferase (C12:0) (rxn08546_c0), EC 2.3.1.15
   Glycerol-3-phosphate + Dodecanoyl-ACP => ACP + 1-dodecanoyl-sn-glycerol 3-phosphate  (cytosol)
   Genes: MYCSM_RS22615 and MYCSM_RS20765

19. 1-tetradecanoyl-sn-glycerol 3-phosphate O-acyltransferase (n-C12:0) (rxn08083_c0), EC 2.3.1.51
   H+ + Dodecanoyl-ACP + 1-dodecanoyl-sn-glycerol 3-phosphate => ACP + 1,2-didodecanoyl-sn-glycerol 3-phosphate  (cytosol)
   Genes: MYCSM_RS10580 and MYCSM_RS18675 and MYCSM_RS22620 and MYCSM_RS29950 and MYCSM_RS16470 and MYCSM_RS09860 and MYCSM_RS29945 and MYCSM_RS20770

20. CDP-diacylglycerol synthetase (n-C12:0) (rxn08306_c0), EC 2.7.7.41
   CTP + 1,2-didodecanoyl-sn-glycerol 3-phosphate <=> PPi + H+ + CDP-1,2-didodecanoylglycerol  (cytosol)
   Genes: MYCSM_RS09845 and MYCSM_RS11350

21. Phosphatidylserine syntase (n-C12:0) (rxn09205_c0), EC 2.7.8.8
   L-Serine + CDP-1,2-didodecanoylglycerol => CMP + 2 H+ + phosphatidylserine didodecanoyl  (cytosol)
   Genes: MYCSM_RS02305

22. Phosphatidylserine decarboxylase (n-C12:0) (rxn09197_c0), EC 4.1.1.65
   2 H+ + phosphatidylserine didodecanoyl <=> CO2 + phosphatidylethanolamine didodecanoyl  (cytosol)
   Genes: MYCSM_RS02310

23. CDP-Diacylglycerol pyrophostatase (n-C12:0) (rxn08199_c0), EC 3.6.1.26
   H2O + CDP-1,2-didodecanoylglycerol => CMP + H+ + 1,2-didodecanoyl-sn-glycerol 3-phosphate  (cytosol)
   Genes: MYCSM_RS16810

24. Phosphatidylglycerol synthase (n-C12:0) (rxn09108_c0), EC 2.7.8.5
   Glycerol-3-phosphate + CDP-1,2-didodecanoylglycerol <=> CMP + Phosphatidylglycerophosphate didodecanoyl  (cytosol)
   Genes: MYCSM_RS15690 and MYCSM_RS12105 and MYCSM_RS12965

25. Phosphatidylglycerol synthase (n-C18:0) (rxn09113_c0), EC 2.7.8.5
   Glycerol-3-phosphate + CDP-1,2-dioctadecanoylglycerol <=> CMP + Phosphatidylglycerophosphate dioctadecanoyl  (cytosol)
   Genes: MYCSM_RS15690 and MYCSM_RS12105 and MYCSM_RS12965

26. phosphatidylglycerol phosphate phosphatase (n-C18:0) (rxn09106_c0), EC 3.1.3.27
   H2O + Phosphatidylglycerophosphate dioctadecanoyl => Phosphate + H+ + Phosphatidylglycerol dioctadecanoyl  (cytosol)

27. Lysophospholipase L2 (2-acylglycerophosphotidate, n-C16:0) (rxn08820_c0), EC 3.1.1.5
   H2O + 2-hexadecanoyl-sn-glycerol 3-phosphate <=> 2 H+ + Glycerol-3-phosphate + Palmitate  (cytosol)
   Genes: MYCSM_RS00535 and MYCSM_RS22555 and MYCSM_RS11790

28. glycerol-3-phosphate acyltransferase (C14:0) (rxn08547_c0), EC 2.3.1.15
   Glycerol-3-phosphate + Myristoyl-ACP => ACP + 1-tetradecanoyl-sn-glycerol 3-phosphate  (cytosol)
   Genes: MYCSM_RS22615 and MYCSM_RS20765

29. 1-tetradecanoyl-sn-glycerol 3-phosphate O-acyltransferase (n-C14:0) (rxn08084_c0), EC 2.3.1.51
   H+ + Myristoyl-ACP + 1-tetradecanoyl-sn-glycerol 3-phosphate => ACP + 1,2-ditetradecanoyl-sn-glycerol 3-phosphate  (cytosol)
   Genes: MYCSM_RS10580 and MYCSM_RS18675 and MYCSM_RS22620 and MYCSM_RS29950 and MYCSM_RS16470 and MYCSM_RS09860 and MYCSM_RS29945 and MYCSM_RS20770

30. CDP-diacylglycerol synthetase (n-C14:0) (rxn08307_c0), EC 2.7.7.41
   CTP + 1,2-ditetradecanoyl-sn-glycerol 3-phosphate <=> PPi + H+ + CDP-1,2-ditetradecanoylglycerol  (cytosol)
   Genes: MYCSM_RS09845 and MYCSM_RS11350

31. Phosphatidylserine syntase (n-C14:0) (rxn09206_c0), EC 2.7.8.8
   L-Serine + CDP-1,2-ditetradecanoylglycerol => CMP + 2 H+ + phosphatidylserine ditetradecanoyl  (cytosol)
   Genes: MYCSM_RS02305

32. Phosphatidylserine decarboxylase (n-C14:0) (rxn09198_c0), EC 4.1.1.65
   2 H+ + phosphatidylserine ditetradecanoyl <=> CO2 + phosphatidylethanolamine ditetradecanoyl  (cytosol)
   Genes: MYCSM_RS02310

33. CDP-Diacylglycerol pyrophostatase (n-C14:0) (rxn08200_c0), EC 3.6.1.26
   H2O + CDP-1,2-ditetradecanoylglycerol => CMP + H+ + 1,2-ditetradecanoyl-sn-glycerol 3-phosphate  (cytosol)
   Genes: MYCSM_RS16810

34. Phosphatidylglycerol synthase (n-C14:0) (rxn09109_c0), EC 2.7.8.5
   Glycerol-3-phosphate + CDP-1,2-ditetradecanoylglycerol <=> CMP + Phosphatidylglycerophosphate ditetradecanoyl  (cytosol)
   Genes: MYCSM_RS15690 and MYCSM_RS12105 and MYCSM_RS12965

35. Lysophospholipase L1 (2-acylglycerophosphotidate, n-C14:0) (periplasm) (rxn08797_c0), EC 3.1.1.5
   H2O + 1-tetradecanoyl-sn-glycerol 3-phosphate <=> H+ + Glycerol-3-phosphate + Myristic acid  (cytosol)
   Genes: MYCSM_RS00535 and MYCSM_RS22555 and MYCSM_RS11790

36. glycerol-3-phosphate acyltransferase (C18:1) (rxn08552_c0), EC 2.3.1.15
   2 H+ + Glycerol-3-phosphate + Octadecenoyl-ACP => ACP + 1-octadec-11-enoyl-sn-glycerol 3-phosphate  (cytosol)
   Genes: MYCSM_RS22615 and MYCSM_RS20765

37. 1-octadec-7-enoyl-sn-glycerol 3-phosphate O-acyltransferase (n-C18:1) (rxn08089_c0), EC 2.3.1.51
   H+ + Octadecenoyl-ACP + 1-octadec-11-enoyl-sn-glycerol 3-phosphate => ACP + 1,2-dioctadec-11-enoyl-sn-glycerol 3-phosphate  (cytosol)
   Genes: MYCSM_RS18675 and MYCSM_RS10580 and MYCSM_RS22620 and MYCSM_RS29950 and MYCSM_RS16470 and MYCSM_RS09860 and MYCSM_RS29945 and MYCSM_RS20770

38. CDP-diacylglycerol synthetase (n-C18:1) (rxn08312_c0), EC 2.7.7.41
   CTP + 1,2-dioctadec-11-enoyl-sn-glycerol 3-phosphate <=> PPi + H+ + CDP-1,2-dioctadec-11-enoylglycerol  (cytosol)
   Genes: MYCSM_RS09845 and MYCSM_RS11350

39. CDP-Diacylglycerol pyrophostatase (n-C18:1) (rxn08205_c0), EC 3.6.1.26
   H2O + CDP-1,2-dioctadec-11-enoylglycerol => CMP + H+ + 1,2-dioctadec-11-enoyl-sn-glycerol 3-phosphate  (cytosol)
   Genes: MYCSM_RS16810

40. Phosphatidylserine syntase (n-C18:1) (rxn09211_c0), EC 2.7.8.8
   L-Serine + CDP-1,2-dioctadec-11-enoylglycerol => CMP + 2 H+ + phosphatidylserine dioctadec-11-enoyl  (cytosol)
   Genes: MYCSM_RS02305

41. Phosphatidylserine decarboxylase (n-C18:1) (rxn09203_c0), EC 4.1.1.65
   2 H+ + phosphatidylserine dioctadec-11-enoyl <=> CO2 + phosphatidylethanolamine dioctadec-11-enoyl  (cytosol)
   Genes: MYCSM_RS02310

42. Phosphatidylglycerol synthase (n-C14:1) (rxn09110_c0), EC 2.7.8.5
   Glycerol-3-phosphate + CDP-1,2-ditetradec-7-enoylglycerol <=> CMP + Phosphatidylglycerophosphate ditetradec-7-enoyl  (cytosol)
   Genes: MYCSM_RS15690 and MYCSM_RS12105 and MYCSM_RS12965

43. Lysophospholipase L2 (2-acylglycerophosphotidate, n-C14:0) (rxn08818_c0), EC 3.1.1.5
   H2O + 2-tetradecanoyl-sn-glycerol 3-phosphate <=> 2 H+ + Glycerol-3-phosphate + Myristic acid  (cytosol)
   Genes: MYCSM_RS00535 and MYCSM_RS22555 and MYCSM_RS11790

44. glycerol-3-phosphate acyltransferase (C14:1) (rxn08548_c0), EC 2.3.1.15
   2 H+ + Glycerol-3-phosphate + Tetradecenoyl-ACP => ACP + 1-tetradec-7-enoyl-sn-glycerol 3-phosphate  (cytosol)
   Genes: MYCSM_RS22615 and MYCSM_RS20765

45. Lysophospholipase L1 (2-acylglycerophosphotidate, n-C14:1) (periplasm) (rxn08798_c0), EC 3.1.1.5
   H2O + 1-tetradec-7-enoyl-sn-glycerol 3-phosphate => 2 H+ + Glycerol-3-phosphate + tetradecenoate  (cytosol)
   Genes: MYCSM_RS00535 and MYCSM_RS22555 and MYCSM_RS11790

46. glycerol-3-phosphate acyltransferase (C16:1) (rxn08550_c0), EC 2.3.1.15
   2 H+ + Glycerol-3-phosphate + Hexadecenoyl-ACP => ACP + 1-hexadec-9-enoyl-sn-glycerol 3-phosphate  (cytosol)
   Genes: MYCSM_RS22615 and MYCSM_RS20765

47. 1-hexadec-7-enoyl-sn-glycerol 3-phosphate O-acyltransferase (n-C16:1) (rxn08087_c0), EC 2.3.1.51
   H+ + Hexadecenoyl-ACP + 1-hexadec-9-enoyl-sn-glycerol 3-phosphate => ACP + 1,2-dihexadec-9-enoyl-sn-glycerol 3-phosphate  (cytosol)
   Genes: MYCSM_RS18675 and MYCSM_RS10580 and MYCSM_RS22620 and MYCSM_RS29950 and MYCSM_RS16470 and MYCSM_RS09860 and MYCSM_RS29945 and MYCSM_RS20770

48. CDP-diacylglycerol synthetase (n-C16:1) (rxn08310_c0), EC 2.7.7.41
   CTP + 1,2-dihexadec-9-enoyl-sn-glycerol 3-phosphate <=> PPi + H+ + CDP-1,2-dihexadec-9-enoylglycerol  (cytosol)
   Genes: MYCSM_RS09845 and MYCSM_RS11350

49. Phosphatidylserine syntase (n-C16:1) (rxn09209_c0), EC 2.7.8.8
   L-Serine + CDP-1,2-dihexadec-9-enoylglycerol => CMP + 2 H+ + phosphatidylserine dihexadec-9-enoyl  (cytosol)
   Genes: MYCSM_RS02305

50. Phosphatidylserine decarboxylase (n-C16:1) (rxn09201_c0), EC 4.1.1.65
   2 H+ + phosphatidylserine dihexadec-9-enoyl <=> CO2 + phosphatidylethanolamine dihexadec-9enoyl  (cytosol)
   Genes: MYCSM_RS02310

51. CDP-Diacylglycerol pyrophostatase (n-C16:1) (rxn08203_c0), EC 3.6.1.26
   H2O + CDP-1,2-dihexadec-9-enoylglycerol => CMP + H+ + 1,2-dihexadec-9-enoyl-sn-glycerol 3-phosphate  (cytosol)
   Genes: MYCSM_RS16810

52. Phosphatidylglycerol synthase (n-C16:1) (rxn09112_c0), EC 2.7.8.5
   Glycerol-3-phosphate + CDP-1,2-dihexadec-9-enoylglycerol <=> CMP + Phosphatidylglycerophosphate dihexadec-9-enoyl  (cytosol)
   Genes: MYCSM_RS15690 and MYCSM_RS12105 and MYCSM_RS12965

53. Lysophospholipase L1 (2-acylglycerophosphotidate, n-C16:1) (periplasm) (rxn08800_c0), EC 3.1.1.5
   H2O + 1-hexadec-9-enoyl-sn-glycerol 3-phosphate <=> 2 H+ + Glycerol-3-phosphate + hexadecenoate  (cytosol)
   Genes: MYCSM_RS00535 and MYCSM_RS22555 and MYCSM_RS11790

54. glycerol-3-phosphate acyltransferase (C16:0) (rxn08549_c0), EC 2.3.1.15
   2 H+ + Glycerol-3-phosphate + Palmitoyl-ACP => ACP + 1-hexadecanoyl-sn-glycerol 3-phosphate  (cytosol)
   Genes: MYCSM_RS22615 and MYCSM_RS20765

55. 1-hexadecanoyl-sn-glycerol 3-phosphate O-acyltransferase (n-C16:0) (rxn08086_c0), EC 2.3.1.51
   H+ + Palmitoyl-ACP + 1-hexadecanoyl-sn-glycerol 3-phosphate => ACP + 1,2-dihexadecanoyl-sn-glycerol 3-phosphate  (cytosol)
   Genes: MYCSM_RS10580 and MYCSM_RS18675 and MYCSM_RS22620 and MYCSM_RS29950 and MYCSM_RS16470 and MYCSM_RS09860 and MYCSM_RS29945 and MYCSM_RS20770

56. CDP-diacylglycerol synthetase (n-C16:0) (rxn08309_c0), EC 2.7.7.41
   CTP + 1,2-dihexadecanoyl-sn-glycerol 3-phosphate <=> PPi + H+ + CDP-1,2-dihexadecanoylglycerol  (cytosol)
   Genes: MYCSM_RS09845 and MYCSM_RS11350

57. CDP-Diacylglycerol pyrophostatase (n-C16:0) (rxn08202_c0), EC 3.6.1.26
   H2O + CDP-1,2-dihexadecanoylglycerol => CMP + H+ + 1,2-dihexadecanoyl-sn-glycerol 3-phosphate  (cytosol)
   Genes: MYCSM_RS16810

58. Phosphatidylserine syntase (n-C16:0) (rxn09208_c0), EC 2.7.8.8
   L-Serine + CDP-1,2-dihexadecanoylglycerol => CMP + 2 H+ + phosphatidylserine dihexadecanoyl  (cytosol)
   Genes: MYCSM_RS02305

59. Phosphatidylserine decarboxylase (n-C16:0) (rxn09200_c0), EC 4.1.1.65
   2 H+ + phosphatidylserine dihexadecanoyl <=> CO2 + phosphatidylethanolamine dihexadecanoyl  (cytosol)
   Genes: MYCSM_RS02310

60. CTP:sn-glycerol-3-phosphate cytidylyltransferase (rxn00621_c0), EC 2.7.7.39
   CTP + Glycerol-3-phosphate => PPi + CDPglycerol  (cytosol)

61. Lysophospholipase L1 (2-acylglycerophosphoglycerol, n-C16:1) (periplasm) (rxn08814_c0), EC 3.1.1.5
   H2O + 1-Acyl-sn-glycero-3-phosphoglycerol hexadec-9-enoyl <=> H+ + Glycerophosphoglycerol + hexadecenoate  (cytosol)
   Genes: MYCSM_RS00535 and MYCSM_RS22555 and MYCSM_RS11790

62. Glycerophosphodiester phosphodiesterase (Glycerophosphoglycerol) (rxn08669_c0), EC 3.1.4.46
   H2O + Glycerophosphoglycerol => H+ + Glycerol-3-phosphate + Glycerol  (cytosol)
   Genes: MYCSM_RS30010

63. Lysophospholipase L2 (2-acylglycerophosphoglycerol, n-C12:0) (rxn08845_c0), EC 3.1.1.5
   H2O + 2-Acyl-sn-glycero-3-phosphoglycerol dodecanoyl <=> H+ + ddca + Glycerophosphoglycerol  (cytosol)
   Genes: MYCSM_RS00535 and MYCSM_RS11790 and MYCSM_RS22555

64. Lysophospholipase L1 (2-acylglycerophosphoethanolamine, n-C12:0) (periplasm) (rxn08803_c0), EC 3.1.1.5
   H2O + 1-Acyl-sn-glycero-3-phosphoethanolamine dodecanoyl <=> H+ + Glycerophosphoethanolamine + ddca  (cytosol)
   Genes: MYCSM_RS00535 and MYCSM_RS11790 and MYCSM_RS22555

65. Lysophospholipase L2 (2-acylglycerophosphoethanolamine, n-C18:1) (rxn08844_c0), EC 3.1.1.5
   H2O + 2-Acyl-sn-glycero-3-phosphoethanolamine octadec-11-enoyl <=> H+ + Glycerophosphoethanolamine + octadecenoate  (cytosol)
   Genes: MYCSM_RS00535 and MYCSM_RS22555 and MYCSM_RS11790

66. Lysophospholipase L2 (2-acylglycerophosphoethanolamine, n-C14:0) (rxn08839_c0), EC 3.1.1.5
   H2O + 2-Acyl-sn-glycero-3-phosphoethanolamine tetradecanoyl <=> H+ + Glycerophosphoethanolamine + Myristic acid  (cytosol)
   Genes: MYCSM_RS00535 and MYCSM_RS11790 and MYCSM_RS22555

67. Lysophospholipase L2 (2-acylglycerophosphoethanolamine, n-C18:0) (rxn08843_c0), EC 3.1.1.5
   H2O + 2-Acyl-sn-glycero-3-phosphoethanolamine (n-C18:0) <=> H+ + Glycerophosphoethanolamine + ocdca  (cytosol)
   Genes: MYCSM_RS00535 and MYCSM_RS11790 and MYCSM_RS22555

68. Lysophospholipase L1 (2-acylglycerophosphoethanolamine, n-C14:0) (periplasm) (rxn08804_c0), EC 3.1.1.5
   H2O + 1-Acyl-sn-glycero-3-phosphoethanolamine tetradecanoyl <=> H+ + Glycerophosphoethanolamine + Myristic acid  (cytosol)
   Genes: MYCSM_RS00535 and MYCSM_RS11790 and MYCSM_RS22555

69. sn-Glycero-3-phosphoethanolamine glycerophosphohydrolase (rxn01073_c0), EC 3.1.4.2, 3.1.4.46
   H2O + Glycerophosphoethanolamine => H+ + Glycerol-3-phosphate + Aminoethanol  (cytosol)
   Genes: MYCSM_RS30010

70. Lysophospholipase L1 (2-acylglycerophosphoethanolamine, n-C16:0) (periplasm) (rxn08806_c0), EC 3.1.1.5
   H2O + 1-Acyl-sn-glycero-3-phosphoethanolamine hexadecanoyl <=> H+ + Palmitate + Glycerophosphoethanolamine  (cytosol)
   Genes: MYCSM_RS00535 and MYCSM_RS11790 and MYCSM_RS22555

71. Lysophospholipase L1 (2-acylglycerophosphoglycerol, n-C16:0) (periplasm) (rxn08813_c0), EC 3.1.1.5
   H2O + 1-Acyl-sn-glycero-3-phosphoglycerol hexadecanoyl <=> H+ + Palmitate + Glycerophosphoglycerol  (cytosol)
   Genes: MYCSM_RS00535 and MYCSM_RS22555 and MYCSM_RS11790

72. Lysophospholipase L2 (2-acylglycerophosphoglycerol, n-C16:0) (rxn08848_c0), EC 3.1.1.5
   H2O + 2-Acyl-sn-glycero-3-phosphoglycerol hexadecanoyl <=> H+ + Palmitate + Glycerophosphoglycerol  (cytosol)
   Genes: MYCSM_RS00535 and MYCSM_RS22555 and MYCSM_RS11790

73. Lysophospholipase L1 (2-acylglycerophosphoglycerol, n-C18:0) (periplasm) (rxn08815_c0), EC 3.1.1.5
   H2O + 1-Acyl-sn-glycero-3-phosphoglycerol octadecanoyl <=> H+ + ocdca + Glycerophosphoglycerol  (cytosol)
   Genes: MYCSM_RS00535 and MYCSM_RS22555 and MYCSM_RS11790

74. Lysophospholipase L2 (2-acylglycerophosphoglycerol, n-C18:0) (rxn08850_c0), EC 3.1.1.5
   H2O + 2-Acyl-sn-glycero-3-phosphoglycerol octadecanoyl <=> H+ + ocdca + Glycerophosphoglycerol  (cytosol)
   Genes: MYCSM_RS00535 and MYCSM_RS22555 and MYCSM_RS11790

75. Lysophospholipase L1 (2-acylglycerophosphoglycerol, n-C14:1) (periplasm) (rxn08812_c0), EC 3.1.1.5
   H2O + 1-Acyl-sn-glycero-3-phosphoglycerol tetradec-7-enoyl <=> H+ + Glycerophosphoglycerol + tetradecenoate  (cytosol)
   Genes: MYCSM_RS00535 and MYCSM_RS22555 and MYCSM_RS11790

76. Lysophospholipase L2 (2-acylglycerophosphoglycerol, n-C14:0) (rxn08846_c0), EC 3.1.1.5
   H2O + 2-Acyl-sn-glycero-3-phosphoglycerol tetradecanoyl <=> H+ + Glycerophosphoglycerol + Myristic acid  (cytosol)
   Genes: MYCSM_RS00535 and MYCSM_RS11790 and MYCSM_RS22555

77. Lysophospholipase L2 (2-acylglycerophosphoglycerol, n-C18:1) (rxn08851_c0), EC 3.1.1.5
   H2O + 2-Acyl-sn-glycero-3-phosphoglycerol octadec-11-enoyl <=> H+ + Glycerophosphoglycerol + octadecenoate  (cytosol)
   Genes: MYCSM_RS00535 and MYCSM_RS11790 and MYCSM_RS22555

78. Lysophospholipase L1 (2-acylglycerophosphoglycerol, n-C12:0) (periplasm) (rxn08810_c0), EC 3.1.1.5
   H2O + 1-Acyl-sn-glycero-3-phosphoglycerol dodecanoyl <=> H+ + ddca + Glycerophosphoglycerol  (cytosol)
   Genes: MYCSM_RS00535 and MYCSM_RS11790 and MYCSM_RS22555

79. Lysophospholipase L1 (2-acylglycerophosphoglycerol, n-C14:0) (periplasm) (rxn08811_c0), EC 3.1.1.5
   H2O + 1-Acyl-sn-glycero-3-phosphoglycerol tetradecanoyl <=> H+ + Glycerophosphoglycerol + Myristic acid  (cytosol)
   Genes: MYCSM_RS00535 and MYCSM_RS11790 and MYCSM_RS22555

80. Lysophospholipase L1 (2-acylglycerophosphoglycerol, n-C18:1) (periplasm) (rxn08816_c0), EC 3.1.1.5
   H2O + 1-Acyl-sn-glycero-3-phosphoglycerol octadec-11-enoyl <=> H+ + Glycerophosphoglycerol + octadecenoate  (cytosol)
   Genes: MYCSM_RS00535 and MYCSM_RS22555 and MYCSM_RS11790

81. Lysophospholipase L2 (2-acylglycerophosphoglycerol, n-C16:1) (rxn08849_c0), EC 3.1.1.5
   H2O + 2-Acyl-sn-glycero-3-phosphoglycerol hexadec-9-enoyl <=> H+ + Glycerophosphoglycerol + hexadecenoate  (cytosol)
   Genes: MYCSM_RS00535 and MYCSM_RS11790 and MYCSM_RS22555

82. Lysophospholipase L2 (2-acylglycerophosphoethanolamine, n-C16:1) (rxn08842_c0), EC 3.1.1.5
   H2O + 2-Acyl-sn-glycero-3-phosphoethanolamine hexadec-9-enoyl <=> H+ + Glycerophosphoethanolamine + hexadecenoate  (cytosol)
   Genes: MYCSM_RS00535 and MYCSM_RS22555 and MYCSM_RS11790

83. Lysophospholipase L1 (2-acylglycerophosphoethanolamine, n-C14:1) (periplasm) (rxn08805_c0), EC 3.1.1.5
   H2O + 1-Acyl-sn-glycero-3-phosphoethanolamine tetradec-7-enoyl <=> H+ + Glycerophosphoethanolamine + tetradecenoate  (cytosol)
   Genes: MYCSM_RS00535 and MYCSM_RS11790 and MYCSM_RS22555

84. 1-tetradec-7-enoyl-sn-glycerol 3-phosphate O-acyltransferase (n-C14:1) (rxn08085_c0), EC 2.3.1.51
   H+ + Tetradecenoyl-ACP + 1-tetradec-7-enoyl-sn-glycerol 3-phosphate => ACP + 1,2-ditetradec-7-enoyl-sn-glycerol 3-phosphate  (cytosol)
   Genes: MYCSM_RS18675 and MYCSM_RS10580 and MYCSM_RS22620 and MYCSM_RS29950 and MYCSM_RS16470 and MYCSM_RS09860 and MYCSM_RS29945 and MYCSM_RS20770

85. CDP-diacylglycerol synthetase (n-C14:1) (rxn08308_c0), EC 2.7.7.41
   CTP + 1,2-ditetradec-7-enoyl-sn-glycerol 3-phosphate <=> PPi + H+ + CDP-1,2-ditetradec-7-enoylglycerol  (cytosol)
   Genes: MYCSM_RS09845 and MYCSM_RS11350

86. CDP-Diacylglycerol pyrophostatase (n-C14:1) (rxn08201_c0), EC 3.6.1.26
   H2O + CDP-1,2-ditetradec-7-enoylglycerol => CMP + H+ + 1,2-ditetradec-7-enoyl-sn-glycerol 3-phosphate  (cytosol)
   Genes: MYCSM_RS16810

87. Phosphatidylserine syntase (n-C14:1) (rxn09207_c0), EC 2.7.8.8
   L-Serine + CDP-1,2-ditetradec-7-enoylglycerol => CMP + 2 H+ + phosphatidylserine ditetradec-7-enoyl  (cytosol)
   Genes: MYCSM_RS02305

88. Phosphatidylserine decarboxylase (n-C14:1) (rxn09199_c0), EC 4.1.1.65
   2 H+ + phosphatidylserine ditetradec-7-enoyl <=> CO2 + phosphatidylethanolamine ditetradec-7-enoyl  (cytosol)
   Genes: MYCSM_RS02310

89. 1-octadecanoyl-sn-glycerol 3-phosphate O-acyltransferase (n-C18:0) (rxn08088_c0), EC 2.3.1.51
   2 H+ + Octadecanoyl-ACP + 1-octadecanoyl-sn-glycerol 3-phosphate => ACP + 1,2-dioctadecanoyl-sn-glycerol 3-phosphate  (cytosol)
   Genes: MYCSM_RS18675 and MYCSM_RS10580 and MYCSM_RS22620 and MYCSM_RS29950 and MYCSM_RS16470 and MYCSM_RS09860 and MYCSM_RS29945 and MYCSM_RS20770

90. CDP-diacylglycerol synthetase (n-C18:0) (rxn08311_c0), EC 2.7.7.41
   CTP + 1,2-dioctadecanoyl-sn-glycerol 3-phosphate <=> PPi + H+ + CDP-1,2-dioctadecanoylglycerol  (cytosol)
   Genes: MYCSM_RS09845 and MYCSM_RS11350

91. Phosphatidylserine syntase (n-C18:0) (rxn09210_c0), EC 2.7.8.8
   L-Serine + CDP-1,2-dioctadecanoylglycerol => CMP + 2 H+ + phosphatidylserine dioctadecanoyl  (cytosol)
   Genes: MYCSM_RS02305

92. Phosphatidylserine decarboxylase (n-C18:0) (rxn09202_c0), EC 4.1.1.65
   2 H+ + phosphatidylserine dioctadecanoyl <=> CO2 + phosphatidylethanolamine dioctadecanoyl  (cytosol)
   Genes: MYCSM_RS02310

93. CDP-Diacylglycerol pyrophostatase (n-C18:0) (rxn08204_c0), EC 3.6.1.26
   H2O + CDP-1,2-dioctadecanoylglycerol => CMP + H+ + 1,2-dioctadecanoyl-sn-glycerol 3-phosphate  (cytosol)
   Genes: MYCSM_RS16810

94. diacylglycerol kinase (n-C18:0) (rxn08299_c0), EC 2.7.1.107
   ADP + 1,2-dioctadecanoyl-sn-glycerol 3-phosphate => ATP + 1,2-Diacyl-sn-glycerol dioctadecanoyl  (cytosol)

95. sn-Glycero-3-phosphocholine glycerophosphohydrolase (rxn00758_c0), EC 3.1.4.2, 3.1.4.46
   H2O + Glycerophosphocholine => H+ + Glycerol-3-phosphate + Choline  (cytosol)
   Genes: MYCSM_RS30010

96. Lysophospholipase L2 (2-acylglycerophosphoglycerol, n-C14:1) (rxn08847_c0), EC 3.1.1.5
   H2O + 2-Acyl-sn-glycero-3-phosphoglycerol tetradec-7-enoyl => H+ + Glycerophosphoglycerol + tetradecenoate  (cytosol)
   Genes: MYCSM_RS00535 and MYCSM_RS22555 and MYCSM_RS11790

97. Lysophospholipase L2 (2-acylglycerophosphoethanolamine, n-C14:1) (rxn08840_c0), EC 3.1.1.5
   H2O + 2-Acyl-sn-glycero-3-phosphoethanolamine tetradec-7-enoyl => H+ + Glycerophosphoethanolamine + tetradecenoate  (cytosol)
   Genes: MYCSM_RS00535 and MYCSM_RS22555 and MYCSM_RS11790

98. Lysophospholipase L1 (2-acylglycerophosphoethanolamine, n-C18:0) (periplasm) (rxn08808_c0), EC 3.1.1.5
   H2O + H+ + L-2-Lysophosphatidylethanolamine => Glycerophosphoethanolamine + ocdca  (cytosol)
   Genes: MYCSM_RS00535 and MYCSM_RS22555 and MYCSM_RS11790

99. Lysophospholipase L2 (2-acylglycerophosphotidate, n-C14:1) (rxn08819_c0), EC 3.1.1.5
   H2O + 2-tetradec-7-enoyl-sn-glycerol 3-phosphate => 2 H+ + Glycerol-3-phosphate + tetradecenoate  (cytosol)
   Genes: MYCSM_RS00535 and MYCSM_RS11790 and MYCSM_RS22555

Genes: MYCSM_RS00535, MYCSM_RS22555, MYCSM_RS11790, MYCSM_RS10580, MYCSM_RS18675, MYCSM_RS22620, MYCSM_RS29950, MYCSM_RS16470, MYCSM_RS09860, MYCSM_RS29945, MYCSM_RS20770, MYCSM_RS09845, MYCSM_RS11350, MYCSM_RS02305, MYCSM_RS30010, MYCSM_RS16810, MYCSM_RS02310, MYCSM_RS10835, MYCSM_RS03395, MYCSM_RS22615, MYCSM_RS20765, MYCSM_RS15690, MYCSM_RS12105, MYCSM_RS12965